# RNA processing > mRNA silencing > miRNA pathway > miRNA biogenesis > HYL1-interacting scaffold factor (CARP9)

Organism: Zea mays
Source: MapMan bin assignment (MapMan store resource 537)

Genes assigned to this bin (5):
LOC100383828 LOC103631822 Zm00001d006346 Zm00001d015824 Zm00001d048236

Identifier: 16.5.2.1.6
Parent bin: RNA processing > mRNA silencing > miRNA pathway > miRNA biogenesis
